Cell wall organisation > pectin > homogalacturonan > modification and degradation
Marchantia polymorpha, MapMan bin assignment (PLAZA 5.0)

Identifier: 21.3.1.2
Parent bin: Cell wall organisation > pectin > homogalacturonan
Child terms with annotated genes: Cell wall organisation > pectin > homogalacturonan > modification and degradation > pectin methylesterase (13)

Cell wall organisation > pectin > homogalacturonan > modification and degradation > pectin methylesterase (13):
Mapoly0055s0109, Mapoly0077s0062, Mapoly0072s0087, Mapoly0176s0016, Mapoly0103s0067, Mapoly0066s0024, Mapoly0259s0002, Mapoly0001s0096, Mapoly0007s0111, Mapoly0056s0025, Mapoly0141s0002, Mapoly0004s0080, Mapoly0028s0010
